Organism: Paracrocinitomix mangrovi GM2-3-6-6, genome GCF_019740355.2 (Bacteroidota); 15 of 15 orthologous groups of one pathway present.

- AccA, Acetyl-CoA carboxylase alpha subunit (COG0825; EC 6.4.1.2): K6119_RS02875 (WP_221833840.1, 319 aa)
- AccB, Biotin carboxyl carrier protein (COG0511): K6119_RS14045 (WP_221832701.1, 163 aa)
- AccC, Biotin carboxylase (COG0439; EC 6.3.4.14): K6119_RS17760 (WP_221834935.1, 351 aa)
- AccD, Acetyl-CoA carboxylase beta subunit (COG0777; EC 6.4.1.2): K6119_RS18835 (WP_221834728.1, 281 aa)
- FabD, Malonyl CoA-acyl carrier protein transacylase (COG0331; EC 2.3.1.39): K6119_RS06895 (WP_221837221.1, 297 aa)
- FabH, 3-oxoacyl-[acyl-carrier-protein] synthase III (COG0332; EC 2.3.1.41;EC 2.3.1.180): K6119_RS14040 (WP_221832700.1, 328 aa)
- FabG, 3-oxoacyl-[acyl-carrier-protein] reductase (COG1028; EC 1.1.1.100): K6119_RS03865 (WP_221835535.1, 249 aa), K6119_RS14265 (WP_221832763.1, 261 aa), K6119_RS15755 (WP_221833213.1, 224 aa), K6119_RS16745 (WP_221833524.1, 235 aa)
- FabA, 3-hydroxymyristoyl/3-hydroxydecanoyl-[acyl carrier protein] dehydratase (COG0764; EC 4.2.1.59): K6119_RS17625 (WP_221835001.1, 467 aa)
- FabI, Enoyl-[acyl-carrier-protein] reductase (COG0623; EC 1.3.1.9): K6119_RS04020 (WP_221835599.1, 270 aa)
- FabB, 3-oxoacyl-[acyl-carrier-protein] synthase (COG0304; EC 2.3.1.41): K6119_RS12970 (WP_221832346.1, 417 aa), K6119_RS16695 (WP_221833507.1, 414 aa)
- PaaJ, Acetyl-CoA acetyltransferase (COG0183; EC 2.3.1.9): K6119_RS02650 (WP_221833905.1, 402 aa), K6119_RS03900 (WP_221835550.1, 391 aa), K6119_RS05595 (WP_221836330.1, 393 aa)
- FadB, 3-hydroxyacyl-CoA dehydrogenase (COG1250; EC 1.1.1.35): K6119_RS03240 (WP_221833751.1, 300 aa), K6119_RS04605 (WP_221835822.1, 389 aa), K6119_RS05605 (WP_221836338.1, 800 aa)
- CaiD, Enoyl-CoA hydratase/carnithine racemase (COG1024; EC 4.2.1.17;EC 4.2.1.149): K6119_RS04615 (WP_221835824.1, 258 aa), K6119_RS05605 (WP_221836338.1, 800 aa), K6119_RS08315 (WP_221838118.1, 256 aa), K6119_RS13830 (WP_221832628.1, 257 aa)
- CaiA, Acyl-CoA dehydrogenase (COG1960; EC 1.3.99.-): K6119_RS05590 (WP_221836329.1, 604 aa), K6119_RS06780 (WP_221837158.1, 380 aa), K6119_RS08925 (WP_221838384.1, 398 aa), K6119_RS12780 (WP_221832274.1, 327 aa), K6119_RS14900 (WP_237828033.1, 379 aa)
- AcpP, Acyl carrier protein (COG0236): K6119_RS12975 (WP_221832348.1, 78 aa)

Pathway or system: Fatty acids biosynthesis.
